L-lysine biosynthesis via DAP pathway in Flavobacterium tibetense

Class: Amino-acid biosynthesis. Proteins placed by automatic annotation (unreviewed entries).

Sub-pathway: (S)-tetrahydrodipicolinate from L-aspartate
Step 1 of 4: aspartate kinase (EC 2.7.2.4). Genes: DPN68_11860 (A0A365NZD0)
  L-aspartate + ATP = 4-phospho-L-aspartate + ADP [RHEA:23776]
Step 1 of 4: aspartate kinase (EC 2.7.2.4); homoserine dehydrogenase (EC 1.1.1.3). Genes: DPN68_07150 (A0A365P1X3)
  L-aspartate + ATP = 4-phospho-L-aspartate + ADP [RHEA:23776]
  L-homoserine + NAD(+) = L-aspartate 4-semialdehyde + NADH + H(+) [RHEA:15757]
  L-homoserine + NADP(+) = L-aspartate 4-semialdehyde + NADPH + H(+) [RHEA:15761]
Step 2 of 4: aspartate-semialdehyde dehydrogenase (EC 1.2.1.11). Genes: asd (DPN68_12250, A0A365NZA3)
  L-aspartate 4-semialdehyde + phosphate + NADP(+) = 4-phospho-L-aspartate + NADPH + H(+) [RHEA:24284]
Step 3 of 4: 4-hydroxy-tetrahydrodipicolinate synthase (EC 4.3.3.7). Genes: dapA (DPN68_08235, A0A365P1C7)
  L-aspartate 4-semialdehyde + pyruvate = (2S,4S)-4-hydroxy-2,3,4,5-tetrahydrodipicolinate + H2O + H(+) [RHEA:34171]
Step 4 of 4: 4-hydroxy-tetrahydrodipicolinate reductase (EC 1.17.1.8). Genes: dapB (DPN68_05035, A0A365P2N8)
  (S)-2,3,4,5-tetrahydrodipicolinate + NAD(+) + H2O = (2S,4S)-4-hydroxy-2,3,4,5-tetrahydrodipicolinate + NADH + H(+) [RHEA:35323]
  (S)-2,3,4,5-tetrahydrodipicolinate + NADP(+) + H2O = (2S,4S)-4-hydroxy-2,3,4,5-tetrahydrodipicolinate + NADPH + H(+) [RHEA:35331]

Sub-pathway: DL-2,6-diaminopimelate from LL-2,6-diaminopimelate
Step 1 of 1: diaminopimelate epimerase (EC 5.1.1.7). Genes: dapF (DPN68_03460, A0A365P481)
  (2S,6S)-2,6-diaminopimelate = meso-2,6-diaminopimelate [RHEA:15393]

Sub-pathway: L-lysine from DL-2,6-diaminopimelate
Step 1 of 1: diaminopimelate decarboxylase (EC 4.1.1.20). Genes: lysA (DPN68_09155, A0A365P169)
  meso-2,6-diaminopimelate + H(+) = L-lysine + CO2 [RHEA:15101]
